# Protein homeostasis > protein quality control > ER Quality Control (ERQC) machinery > BiP chaperone system > ERdj3B-BiP-SDF2 chaperone complex > chaperone component BiP

Organism: Zoysia japonica ssp. nagirizaki
Source: MapMan bin assignment (PLAZA 5.0)

Genes assigned to this bin (3):
- Zjn_sc00024.1.g02420.1.sm.mkhc
- Zjn_sc00024.1.g02430.1.am.mkhc
- Zjn_sc00008.1.g02400.1.sm.mkhc

Identifier: 19.1.1.2.1.1
Parent bin: Protein homeostasis > protein quality control > ER Quality Control (ERQC) machinery > BiP chaperone system > ERdj3B-BiP-SDF2 chaperone complex
